A KEGG organism pathway
Organism: Chloroflexus aurantiacus (Prokaryotes > Bacteria > Chloroflexota > Chloroflexus)
The steps and any description are KEGG's general ones. This genome's genes are matched to them by orthology.

Reaction sequence 1:
1. Cob(II)yrinate a,c diamide => Adenosyl cobyrinate a,c diamide. 2 ATP + 2 Cob(II)yrinate a,c diamide + [Reduced NADPH---hemoprotein reductase] <=> 2 Triphosphate + 2 Adenosyl cobyrinate a,c diamide + [Oxidized NADPH---hemoprotein reductase] (R12184, EC 2.5.1.17). Catalysed by cob(I)alamin adenosyltransferase: Caur_3462; cob(I)alamin adenosyltransferase: Caur_2580.
2. Adenosyl cobyrinate a,c diamide => Adenosyl cobyrinate hexaamide. Adenosyl cobyrinate a,c diamide + 4 L-Glutamine + 4 ATP + 4 H2O <=> Adenosyl cobyrinate hexaamide + 4 L-Glutamate + 4 Orthophosphate + 4 ADP (R05225, EC 6.3.5.10). Catalysed by adenosylcobyric acid synthase: Caur_2560.
3. Adenosyl cobyrinate hexaamide => Adenosyl cobinamide. ATP + Adenosyl cobyrinate hexaamide + (R)-1-Aminopropan-2-ol <=> ADP + Orthophosphate + Adenosyl cobinamide (R07302, EC 6.3.1.10). Catalysed by adenosylcobinamide-phosphate synthase: Caur_2573.
4. Adenosyl cobinamide => Adenosyl cobinamide phosphate. Adenosyl cobinamide + ATP <=> Adenosyl cobinamide phosphate + ADP (R05221, EC 2.7.1.156). Catalysed by adenosylcobinamide kinase / adenosylcobinamide-phosphate guanylyltransferase: Caur_2562. Alternatively: Adenosyl cobinamide + GTP <=> Adenosyl cobinamide phosphate + GDP (R06558, EC 2.7.1.156). Catalysed by adenosylcobinamide kinase / adenosylcobinamide-phosphate guanylyltransferase: Caur_2562.
Alternative to steps 3-4: Adenosyl cobyrinate hexaamide => Adenosyl cobinamide phosphate. Adenosyl cobyrinate hexaamide + D-1-Aminopropan-2-ol O-phosphate + ATP <=> Adenosyl cobinamide phosphate + ADP + Orthophosphate (R06529, EC 6.3.1.10). Catalysed by adenosylcobinamide-phosphate synthase: Caur_2573.
5. Adenosyl cobinamide phosphate => Adenosine-GDP-cobinamide. Adenosyl cobinamide phosphate + GTP <=> Adenosine-GDP-cobinamide + Diphosphate (R05222, EC 2.7.7.62). Catalysed by adenosylcobinamide kinase / adenosylcobinamide-phosphate guanylyltransferase: Caur_2562.
6. New starting compound: Dimethylbenzimidazole => N1-(5-Phospho-alpha-D-ribosyl)-5,6-dimethylbenzimidazole. Nicotinate D-ribonucleotide + Dimethylbenzimidazole <=> Nicotinate + N1-(5-Phospho-alpha-D-ribosyl)-5,6-dimethylbenzimidazole + H+ (R04148, EC 2.4.2.21). Catalysed by nicotinate-nucleotide--dimethylbenzimidazole phosphoribosyltransferase: Caur_2578.
7. N1-(5-Phospho-alpha-D-ribosyl)-5,6-dimethylbenzimidazole => alpha-Ribazole. N1-(5-Phospho-alpha-D-ribosyl)-5,6-dimethylbenzimidazole + H2O <=> alpha-Ribazole + Orthophosphate (R04594, EC 3.1.3.73). Catalysed by alpha-ribazole phosphatase: Caur_1199.
8. Adenosine-GDP-cobinamide + alpha-Ribazole => Cobamide coenzyme. Cobamide coenzyme + GMP <=> Adenosine-GDP-cobinamide + alpha-Ribazole (R05223, EC 2.7.8.26). Catalysed by adenosylcobinamide-GDP ribazoletransferase: Caur_1198.

Reaction sequence 2 (genes listed for only part of it):
1. Uroporphyrinogen III => Precorrin 2. 2 S-Adenosyl-L-methionine + Uroporphyrinogen III <=> 2 S-Adenosyl-L-homocysteine + Precorrin 2 (R03194, EC 2.1.1.107). Catalysed by uroporphyrin-III C-methyltransferase: Caur_0687, Caur_2564.
2. Precorrin 2 => Sirohydrochlorin. Precorrin 2 + NAD+ <=> Sirohydrochlorin + NADH + H+ (R03947, EC 1.3.1.76). Catalysed by precorrin-2 dehydrogenase: Caur_0688.
3. Sirohydrochlorin => Cobalt-sirohydrochlorin. Sirohydrochlorin + Cobalt ion <=> Cobalt-sirohydrochlorin + 2 H+ (R05807, EC 4.99.1.3). Catalysed by sirohydrochlorin cobaltochelatase: Caur_2572.
4. Cobalt-sirohydrochlorin => Cobalt-factor III. Cobalt-sirohydrochlorin + S-Adenosyl-L-methionine <=> Cobalt-factor III + S-Adenosyl-L-homocysteine (R05808, EC 2.1.1.151). Catalysed by precorrin-2/cobalt-factor-2 C20-methyltransferase: Caur_2567.
5. Cobalt-factor III => Cobalt-precorrin 4. S-Adenosyl-L-methionine + Cobalt-factor III + Reduced acceptor <=> S-Adenosyl-L-homocysteine + Cobalt-precorrin 4 + Acceptor (R11580, EC 2.1.1.272). Catalysed by cobalt-precorrin 5A hydrolase / cobalt-factor III methyltransferase / precorrin-3B C17-methyltransferase: Caur_2565.
6. Cobalt-precorrin 4 => Cobalt-precorrin 5A. Cobalt-precorrin 4 + S-Adenosyl-L-methionine <=> Cobalt-precorrin 5A + S-Adenosyl-L-homocysteine (R05810, EC 2.1.1.271). Catalysed by precorrin-4/cobalt-precorrin-4 C11-methyltransferase: Caur_2566.
7. Cobalt-precorrin 5A => Cobalt-precorrin 5B. Cobalt-precorrin 5A + H2O <=> Cobalt-precorrin 5B + Acetaldehyde (R07772, EC 3.7.1.12). Catalysed by cobalt-precorrin 5A hydrolase / cobalt-factor III methyltransferase / precorrin-3B C17-methyltransferase: Caur_2565.
8. Cobalt-precorrin 5B => Cobalt-precorrin 6. Cobalt-precorrin 5B + S-Adenosyl-L-methionine <=> Cobalt-precorrin 6 + S-Adenosyl-L-homocysteine (R07773, EC 2.1.1.195). Catalysed by cobalt-precorrin-5B (C1)-methyltransferase: Caur_2569.
9. Cobalt-precorrin 6 => Cobalt-dihydro-precorrin 6. Reaction R05812. No gene is listed for this step.
10. Cobalt-dihydro-precorrin 6 => Cobalt-precorrin 7. Cobalt-dihydro-precorrin 6 + S-Adenosyl-L-methionine <=> Cobalt-precorrin 7 + S-Adenosyl-L-homocysteine + CO2 (R07774, EC 2.1.1.196). Catalysed by precorrin-6B C5,15-methyltransferase / cobalt-precorrin-6B C5,C15-methyltransferase: Caur_2568.
11. Cobalt-precorrin 7 => Cobalt-precorrin 8. Cobalt-precorrin 7 + S-Adenosyl-L-methionine <=> Cobalt-precorrin 8 + S-Adenosyl-L-homocysteine (R07775, EC 2.1.1.289). Catalysed by precorrin-6B C5,15-methyltransferase / cobalt-precorrin-6B C5,C15-methyltransferase: Caur_2568.
12. Cobalt-precorrin 8 <=> Cobyrinate (R05814, EC 5.4.99.60). Catalysed by precorrin-8X/cobalt-precorrin-8 methylmutase: Caur_2570.
13. Cobyrinate => Cob(II)yrinate a,c diamide. Cobyrinate + 2 L-Glutamine + 2 ATP + 2 H2O <=> Cob(II)yrinate a,c diamide + 2 L-Glutamate + 2 ADP + 2 Orthophosphate (R05815, EC 6.3.5.11). Catalysed by cobyrinic acid a,c-diamide synthase: Caur_2563.

Reaction sequence 3 (genes listed for only part of it):
1. L-Glutamate => L-Glutamyl-tRNA(Glu). tRNA(Glu) + L-Glutamate + ATP <=> L-Glutamyl-tRNA(Glu) + Diphosphate + AMP (R05578, EC 6.1.1.17). Catalysed by glutamyl-tRNA synthetase: Caur_1535.
2. L-Glutamyl-tRNA(Glu) => (S)-4-Amino-5-oxopentanoate. L-Glutamyl-tRNA(Glu) + NADPH + H+ <=> (S)-4-Amino-5-oxopentanoate + tRNA(Glu) + NADP+ (R04109, EC 1.2.1.70). Catalysed by glutamyl-tRNA reductase: Caur_2593.
3. (S)-4-Amino-5-oxopentanoate => 5-Aminolevulinate. 5-Aminolevulinate <=> (S)-4-Amino-5-oxopentanoate (R02272, EC 5.4.3.8). Catalysed by glutamate-1-semialdehyde 2,1-aminomutase: Caur_2598, Caur_3802.
4. 5-Aminolevulinate => Porphobilinogen. 2 5-Aminolevulinate <=> Porphobilinogen + 2 H2O (R00036, EC 4.2.1.24). Catalysed by porphobilinogen synthase: Caur_2596.
5. Porphobilinogen => Hydroxymethylbilane. 4 Porphobilinogen + H2O <=> Hydroxymethylbilane + 4 Ammonia (R00084, EC 2.5.1.61). Catalysed by hydroxymethylbilane synthase: Caur_2594.
6. Hydroxymethylbilane => Uroporphyrinogen III. Hydroxymethylbilane <=> Uroporphyrinogen III + H2O (R03165, EC 4.2.1.75). Catalysed by uroporphyrinogen-III synthase: Caur_2595.
7. Uroporphyrinogen III => Coproporphyrinogen III. Uroporphyrinogen III <=> Coproporphyrinogen III + 4 CO2 (R03197, EC 4.1.1.37). Catalysed by uroporphyrinogen decarboxylase: Caur_2597.
8. Coproporphyrinogen III => Protoporphyrinogen IX. Coproporphyrinogen III + Oxygen <=> Protoporphyrinogen IX + 2 CO2 + 2 H2O (R03220, EC 1.3.3.3). Catalysed by coproporphyrinogen III oxidase: Caur_2599. Alternatively: Coproporphyrinogen III + 2 S-Adenosyl-L-methionine <=> Protoporphyrinogen IX + 2 CO2 + 2 L-Methionine + 2 5'-Deoxyadenosine (R06895, EC 1.3.98.3). Catalysed by oxygen-independent coproporphyrinogen III oxidase: Caur_0644.
9. Protoporphyrinogen IX => Protoporphyrin. Protoporphyrinogen IX + 3 Oxygen <=> Protoporphyrin + 3 Hydrogen peroxide (R03222, EC 1.3.3.4). Catalysed by protoporphyrinogen/coproporphyrinogen III oxidase: Caur_0645.
10. Protoporphyrin => Heme. Reaction R00310. No gene is listed for this step.

Reaction sequence 4 (genes listed for only part of it):
1. Uroporphyrinogen III => Precorrin 2. Reaction R03194 (Caur_0687, Caur_2564), as in step 1 of reaction sequence 2.
2. Precorrin 2 => Precorrin 3A. S-Adenosyl-L-methionine + Precorrin 2 <=> S-Adenosyl-L-homocysteine + Precorrin 3A + H+ (R03948, EC 2.1.1.130). Catalysed by precorrin-2/cobalt-factor-2 C20-methyltransferase: Caur_2567.
3. Precorrin 3A => Precorrin 3B. Reaction R05217. No gene is listed for this step.
4. Precorrin 3B => Precorrin 4. S-Adenosyl-L-methionine + Precorrin 3B <=> S-Adenosyl-L-homocysteine + Precorrin 4 (R05180, EC 2.1.1.131). Catalysed by cobalt-precorrin 5A hydrolase / cobalt-factor III methyltransferase / precorrin-3B C17-methyltransferase: Caur_2565.
5. Precorrin 4 => Precorrin 5. S-Adenosyl-L-methionine + Precorrin 4 <=> S-Adenosyl-L-homocysteine + Precorrin 5 (R05181, EC 2.1.1.133). Catalysed by precorrin-4/cobalt-precorrin-4 C11-methyltransferase: Caur_2566.
6. Precorrin 5 => Precorrin 6X. Reaction R05219. No gene is listed for this step.
7. Precorrin 6X => Precorrin 6Y. Reaction R05150. No gene is listed for this step.
8. Precorrin 6Y => Precorrin 8X. 2 S-Adenosyl-L-methionine + Precorrin 6Y <=> 2 S-Adenosyl-L-homocysteine + Precorrin 8X + CO2 (R05149, EC 2.1.1.132). Catalysed by precorrin-6B C5,15-methyltransferase / cobalt-precorrin-6B C5,C15-methyltransferase: Caur_2568.
9. Precorrin 8X <=> Hydrogenobyrinate (R05177, EC 5.4.99.61). Catalysed by precorrin-8X/cobalt-precorrin-8 methylmutase: Caur_2570.
10. Hydrogenobyrinate => Hydrogenobyrinate a,c diamide. Hydrogenobyrinate + 2 L-Glutamine + 2 ATP + 2 H2O <=> Hydrogenobyrinate a,c diamide + 2 Orthophosphate + 2 L-Glutamate + 2 ADP (R05224, EC 6.3.5.9). Catalysed by cobyrinic acid a,c-diamide synthase: Caur_2563.
11. Hydrogenobyrinate a,c diamide => Cob(II)yrinate a,c diamide. Hydrogenobyrinate a,c diamide + Cobalt ion + ATP + H2O <=> Cob(II)yrinate a,c diamide + Orthophosphate + ADP + H+ (R05227, EC 6.6.1.2). Catalysed by cobaltochelatase CobN: Caur_2579.

Further reactions:
Coproporphyrinogen III => Coproporphyrin III. Coproporphyrinogen III + 3 Oxygen <=> Coproporphyrin III + 3 Hydrogen peroxide (R04178, EC 1.3.3.15). Catalysed by protoporphyrinogen/coproporphyrinogen III oxidase: Caur_0645.
Cob(I)yrinate a,c diamide => Adenosyl cobyrinate a,c diamide. Cob(I)yrinate a,c diamide + ATP <=> Adenosyl cobyrinate a,c diamide + Triphosphate (R05220, EC 2.5.1.17). Catalysed by cob(I)alamin adenosyltransferase: Caur_3462; cob(I)alamin adenosyltransferase: Caur_2580.
Uroporphyrinogen I => Coproporphyrinogen I. Uroporphyrinogen I <=> Coproporphyrinogen I + 4 CO2 (R04972, EC 4.1.1.37). Catalysed by uroporphyrinogen decarboxylase: Caur_2597.
Protoporphyrin => Magnesium protoporphyrin. ATP + Protoporphyrin + Magnesium cation + H2O <=> ADP + Orthophosphate + Magnesium protoporphyrin + 2 H+ (R03877, EC 6.6.1.1). Catalysed by magnesium chelatase subunit H: Caur_2591, Caur_3151, Caur_3371; magnesium chelatase subunit D: Caur_0117, Caur_0420; magnesium chelatase subunit I: Caur_0419.
Magnesium protoporphyrin => Magnesium protoporphyrin monomethyl ester. S-Adenosyl-L-methionine + Magnesium protoporphyrin <=> S-Adenosyl-L-homocysteine + Magnesium protoporphyrin monomethyl ester (R04237, EC 2.1.1.11). Catalysed by magnesium-protoporphyrin O-methyltransferase: Caur_2588.
Magnesium protoporphyrin monomethyl ester => 13(1)-Hydroxy-magnesium-protoporphyrin IX 13-monomethyl ester. Magnesium protoporphyrin monomethyl ester + NADPH + H+ + Oxygen <=> 13(1)-Hydroxy-magnesium-protoporphyrin IX 13-monomethyl ester + NADP+ + H2O (R06265, EC 1.14.13.81). Catalysed by magnesium-protoporphyrin IX monomethyl ester (oxidative) cyclase: Caur_2590.
13(1)-Hydroxy-magnesium-protoporphyrin IX 13-monomethyl ester => 13(1)-Oxo-magnesium-protoporphyrin IX 13-monomethyl ester. 13(1)-Hydroxy-magnesium-protoporphyrin IX 13-monomethyl ester + NADPH + H+ + Oxygen <=> 13(1)-Oxo-magnesium-protoporphyrin IX 13-monomethyl ester + NADP+ + 2 H2O (R06266, EC 1.14.13.81). Catalysed by magnesium-protoporphyrin IX monomethyl ester (oxidative) cyclase: Caur_2590.
13(1)-Oxo-magnesium-protoporphyrin IX 13-monomethyl ester => Divinylprotochlorophyllide. 13(1)-Oxo-magnesium-protoporphyrin IX 13-monomethyl ester + NADPH + H+ + Oxygen <=> Divinylprotochlorophyllide + NADP+ + 2 H2O (R06267, EC 1.14.13.81). Catalysed by magnesium-protoporphyrin IX monomethyl ester (oxidative) cyclase: Caur_2590.
Divinylprotochlorophyllide => Protochlorophyllide. Divinylprotochlorophyllide + 2 H+ <=> Protochlorophyllide (R06271). Catalysed by divinyl protochlorophyllide a 8-vinyl-reductase: Caur_3677.
Chlorophyllide => Chlorophyll a. Chlorophyllide + Phytyl diphosphate <=> Chlorophyll a + Diphosphate (R06284, EC 2.5.1.62). Catalysed by chlorophyll/bacteriochlorophyll a synthase: Caur_0138, Caur_2088.
Chlorophyllide => 3-Vinylbacteriochlorophyllide a. Chlorophyllide + 2 Reduced ferredoxin + ATP + H2O + 2 H+ <=> 3-Vinylbacteriochlorophyllide a + 2 Oxidized ferredoxin + ADP + Orthophosphate (R09053, EC 1.3.7.15). Catalysed by 3,8-divinyl chlorophyllide a/chlorophyllide a reductase subunit X: Caur_0417; 3,8-divinyl chlorophyllide a/chlorophyllide a reductase subunit Y: Caur_3805; 3,8-divinyl chlorophyllide a/chlorophyllide a reductase subunit Z: Caur_3806.
3-Vinylbacteriochlorophyllide a => 3-Hydroxyethylbacteriochlorophyllide a. 3-Vinylbacteriochlorophyllide a + H2O <=> 3-Hydroxyethylbacteriochlorophyllide a (R09054, EC 4.2.1.165). Catalysed by 3-vinyl bacteriochlorophyllide hydratase: Caur_0415.
3-Hydroxyethylbacteriochlorophyllide a => Bacteriochlorophyllide a. 3-Hydroxyethylbacteriochlorophyllide a + NAD+ <=> Bacteriochlorophyllide a + NADH + H+ (R09055, EC 1.1.1.396). Catalysed by bacteriochlorophyllide a dehydrogenase: Caur_0416.
Bacteriochlorophyllide b => Geranylgeranyl bacteriochlorophyllide b. Bacteriochlorophyllide b + Geranylgeranyl diphosphate <=> Geranylgeranyl bacteriochlorophyllide b + Diphosphate (R11517, EC 2.5.1.133). Catalysed by chlorophyll/bacteriochlorophyll a synthase: Caur_0138, Caur_2088.
Geranylgeranyl bacteriochlorophyllide b => Bacteriochlorophyll b. Geranylgeranyl bacteriochlorophyllide b + 3 NADPH + 3 H+ <=> Bacteriochlorophyll b + 3 NADP+ (R11518, EC 1.3.1.111). Catalysed by geranylgeranyl diphosphate/geranylgeranyl-bacteriochlorophyllide a reductase: Caur_2087.
Bacteriochlorophyllide a => Geranylgeranyl bacteriochlorophyllide a. Geranylgeranyl diphosphate + Bacteriochlorophyllide a <=> Geranylgeranyl bacteriochlorophyllide a + Diphosphate (R11514, EC 2.5.1.133). Catalysed by chlorophyll/bacteriochlorophyll a synthase: Caur_0138, Caur_2088.
Geranylgeranyl bacteriochlorophyllide a => Bacteriochlorophyll a. Bacteriochlorophyll a + 3 NADP+ <=> Geranylgeranyl bacteriochlorophyllide a + 3 NADPH + 3 H+ (R11226, EC 1.3.1.111). Catalysed by geranylgeranyl diphosphate/geranylgeranyl-bacteriochlorophyllide a reductase: Caur_2087.
Chlorophyllide => 3-Hydroxyethylchlorophyllide a. Chlorophyllide + H2O <=> 3-Hydroxyethylchlorophyllide a (R09059, EC 4.2.1.165). Catalysed by 3-vinyl bacteriochlorophyllide hydratase: Caur_0415.
3-Hydroxyethylchlorophyllide a => 3-Hydroxyethylbacteriochlorophyllide a. 3-Hydroxyethylchlorophyllide a + 2 Reduced ferredoxin + ATP + H2O + 2 H+ <=> 3-Hydroxyethylbacteriochlorophyllide a + 2 Oxidized ferredoxin + ADP + Orthophosphate (R09060, EC 1.3.7.15). Catalysed by 3,8-divinyl chlorophyllide a/chlorophyllide a reductase subunit X: Caur_0417; 3,8-divinyl chlorophyllide a/chlorophyllide a reductase subunit Y: Caur_3805; 3,8-divinyl chlorophyllide a/chlorophyllide a reductase subunit Z: Caur_3806.
Chlorophyllide => 8-Ethyl-12-methyl-3-vinylbacteriochlorophyllide d. Chlorophyllide + H2O <=> 8-Ethyl-12-methyl-3-vinylbacteriochlorophyllide d + Methanol + CO2 (R09061, EC 3.1.1.100). Catalysed by chlorophyllide a hydrolase: Caur_0916.
Chlorophyllide b => Chlorophyll b. Chlorophyllide b + Phytyl diphosphate <=> Chlorophyll b + Diphosphate (R09067, EC 2.5.1.62). Catalysed by chlorophyll/bacteriochlorophyll a synthase: Caur_0138, Caur_2088.
Protochlorophyllide => Chlorophyllide. Chlorophyllide + Oxidized ferredoxin + 2 ADP + 2 Orthophosphate <=> Protochlorophyllide + Reduced ferredoxin + 2 ATP + 2 H2O (R06282, EC 1.3.7.7). Catalysed by light-independent protochlorophyllide reductase subunit L: Caur_2554; light-independent protochlorophyllide reductase subunit N: Caur_2557; light-independent protochlorophyllide reductase subunit B: Caur_2556.
Divinylprotochlorophyllide => Protochlorophyllide. Protochlorophyllide + 2 Oxidized ferredoxin <=> Divinylprotochlorophyllide + 2 Reduced ferredoxin + 2 H+ (R11519, EC 1.3.7.13). Catalysed by 3,8-divinyl protochlorophyllide a 8-vinyl-reductase (ferredoxin): Caur_2555.
13(1)-Oxo-magnesium-protoporphyrin IX 13-monomethyl ester => Divinylprotochlorophyllide. 13(1)-Oxo-magnesium-protoporphyrin IX 13-monomethyl ester + S-Adenosyl-L-methionine <=> Divinylprotochlorophyllide + 5'-Deoxyadenosine + L-Methionine (R06270, EC 1.21.98.3). Catalysed by anaerobic magnesium-protoporphyrin IX monomethyl ester cyclase: Caur_3676.
13(1)-Hydroxy-magnesium-protoporphyrin IX 13-monomethyl ester => 13(1)-Oxo-magnesium-protoporphyrin IX 13-monomethyl ester. 13(1)-Hydroxy-magnesium-protoporphyrin IX 13-monomethyl ester + S-Adenosyl-L-methionine <=> 13(1)-Oxo-magnesium-protoporphyrin IX 13-monomethyl ester + 5'-Deoxyadenosine + L-Methionine (R06269, EC 1.21.98.3). Catalysed by anaerobic magnesium-protoporphyrin IX monomethyl ester cyclase: Caur_3676.
Magnesium protoporphyrin monomethyl ester => 13(1)-Hydroxy-magnesium-protoporphyrin IX 13-monomethyl ester. Magnesium protoporphyrin monomethyl ester + S-Adenosyl-L-methionine + H2O <=> 13(1)-Hydroxy-magnesium-protoporphyrin IX 13-monomethyl ester + 5'-Deoxyadenosine + L-Methionine (R06268, EC 1.21.98.3). Catalysed by anaerobic magnesium-protoporphyrin IX monomethyl ester cyclase: Caur_3676.
Heme => Heme O. Heme + H2O + trans,trans-Farnesyl diphosphate <=> Heme O + Diphosphate (R07411, EC 2.5.1.141). Catalysed by heme o synthase: Caur_0029.
Heme O => Heme A. Heme O + H2O + 2 Acceptor <=> Heme A + 2 Reduced acceptor (R07412, EC 1.17.99.9). Catalysed by heme a synthase: Caur_1010.
Heme => Biliverdin-IX-delta + Fe2+. Heme + 3 Reduced acceptor + 3 Oxygen <=> Biliverdin-IX-delta + CO + Fe2+ + 3 Acceptor + 3 H2O (R11816, EC 1.14.99.58). Catalysed by heme oxygenase (biliverdin-IX-beta and delta-forming): Caur_1649.
Heme => Biliverdin-IX-beta + Fe2+. Heme + 3 Reduced acceptor + 3 Oxygen <=> Biliverdin-IX-beta + CO + Fe2+ + 3 Acceptor + 3 H2O (R11817, EC 1.14.99.58). Catalysed by heme oxygenase (biliverdin-IX-beta and delta-forming): Caur_1649.
Cob(I)alamin => Cobamide coenzyme. ATP + Cob(I)alamin <=> Triphosphate + Cobamide coenzyme (R01492, EC 2.5.1.17). Catalysed by cob(I)alamin adenosyltransferase: Caur_3462; cob(I)alamin adenosyltransferase: Caur_2580.
Cobinamide => Adenosyl cobinamide. ATP + Cobinamide <=> Triphosphate + Adenosyl cobinamide (R07268, EC 2.5.1.17). Catalysed by cob(I)alamin adenosyltransferase: Caur_3462; cob(I)alamin adenosyltransferase: Caur_2580.
Links Bacteriochlorophyllide d and Bacteriochlorophyllide c. Bacteriochlorophyllide d + S-Adenosyl-L-methionine <=> Bacteriochlorophyllide c + S-Adenosyl-L-homocysteine (R09063, EC 2.1.1.333). Catalysed by bacteriochlorophyllide d C-20 methyltransferase: Caur_0137.

This pathway is Porphyrin metabolism - Chloroflexus aurantiacus.
KEGG pathway cau00860
Class: Metabolism > Metabolism of cofactors and vitamins

Porphyrins are a group of chemical compounds with the backbone ring structure consisting of four linked pyrrole units. Metal complexes of porphyrins, as well as those of corrinoids with the one-carbon shorter ring structure, play important biological roles. They include iron-containing heme, magnesium-containing chlorophyll, nickel-containing coenzyme F430 and cobalt-containing cobamide (such as vitamin B12 coenzyme) as shown in this map.

Modules complete in this genome:
Cobalamin biosynthesis, cobyrinate a,c-diamide => cobalamin (M00122)
